Bostr.1040s0051 targets
Boechera stricta, PlantRegMap

Method: promoter motif matches that lie in conserved elements or pass the FunTFBS conservation filter

Targets with a functional binding site (FunTFBS) (101):
Bostr.0556s0095 Bostr.0556s0653 Bostr.0556s0695 Bostr.0597s0098 Bostr.0597s0099 Bostr.10064s0022 Bostr.10273s0075 Bostr.10273s0091 Bostr.10273s0313 Bostr.11568s0006 Bostr.11793s0066 Bostr.12645s0038 Bostr.12659s0118 Bostr.12659s0210 Bostr.12659s0212 Bostr.12659s0338 Bostr.13129s0079 Bostr.13129s0116 Bostr.13158s0032 Bostr.13158s0163 Bostr.13175s0035 Bostr.13208s0028 Bostr.13671s0136 Bostr.13671s0137 Bostr.13671s0418
Bostr.1460s0050 Bostr.1460s0172 Bostr.15774s0066 Bostr.15774s0279 Bostr.15774s0280 Bostr.18473s0150 Bostr.18473s0151 Bostr.18473s0190 Bostr.18473s0191 Bostr.18473s0281 Bostr.18473s0363 Bostr.19046s0067 Bostr.19424s0393 Bostr.19424s0421 Bostr.19424s0422 Bostr.19424s1017 Bostr.20129s0116 Bostr.20129s0210 Bostr.20505s0035 Bostr.20505s0096 Bostr.22157s0112 Bostr.23794s0308 Bostr.23794s0549 Bostr.23794s0555 Bostr.23794s0671
Bostr.23997s0011 Bostr.24513s0087 Bostr.25219s0031 Bostr.25219s0397 Bostr.25219s0432 Bostr.25375s0029 Bostr.25494s0036 Bostr.25993s0066 Bostr.25993s0138 Bostr.25993s0469 Bostr.25993s0571 Bostr.2618s0033 Bostr.26326s0113 Bostr.26527s0245 Bostr.26675s0136 Bostr.26833s0305 Bostr.26833s0514 Bostr.26833s0624 Bostr.26833s0830 Bostr.26959s0185 Bostr.26959s0187 Bostr.27991s0164 Bostr.28625s0315 Bostr.2902s0048 Bostr.29827s0234
Bostr.30057s0099 Bostr.30275s0319 Bostr.3148s0037 Bostr.3640s0122 Bostr.4485s0014 Bostr.5022s0066 Bostr.5022s0133 Bostr.5022s0143 Bostr.6251s0051 Bostr.6864s0206 Bostr.6864s0255 Bostr.7128s0526 Bostr.7128s0569 Bostr.7128s0634 Bostr.7128s0635 Bostr.7867s0222 Bostr.7867s0327 Bostr.7867s0438 Bostr.7867s0549 Bostr.7867s0923 Bostr.7867s1071 Bostr.7867s1170 Bostr.7867s1249 Bostr.7867s1382 Bostr.7867s1417
Bostr.9638s0019

Targets with a motif in a conserved element (188):
Bostr.23794s0352 Bostr.15697s0168 Bostr.23794s0089 Bostr.19424s0448 Bostr.20903s0066 Bostr.25219s0463 Bostr.3359s0163 Bostr.7867s0042 Bostr.3288s0065 Bostr.26959s0355 Bostr.3148s0076 Bostr.2902s0214 Bostr.13129s0067 Bostr.19424s0125 Bostr.28625s0163 Bostr.6864s0169 Bostr.30275s0421 Bostr.28625s0106 Bostr.13671s0392 Bostr.18351s0286 Bostr.28625s0246 Bostr.19424s0773 Bostr.13129s0446 Bostr.30275s0392 Bostr.26833s0526
Bostr.5325s0004 Bostr.14547s0024 Bostr.22252s0328 Bostr.30275s0144 Bostr.19424s0592 Bostr.26527s0266 Bostr.3751s0046 Bostr.3359s0075 Bostr.0568s0431 Bostr.26613s0005 Bostr.25219s0526 Bostr.18473s0062 Bostr.7867s0384 Bostr.11568s0052 Bostr.13158s0220 Bostr.3148s0264 Bostr.27991s0157 Bostr.25993s0243 Bostr.27895s0090 Bostr.8169s0029 Bostr.5763s0031 Bostr.7867s1303 Bostr.7128s0137 Bostr.25542s0230 Bostr.15774s0059
Bostr.26833s0487 Bostr.3877s0009 Bostr.16335s0063 Bostr.26326s0065 Bostr.20129s0040 Bostr.2902s0187 Bostr.29827s0266 Bostr.3288s0046 Bostr.18473s0179 Bostr.19424s0996 Bostr.25849s0017 Bostr.12302s0130 Bostr.7128s0138 Bostr.10040s0217 Bostr.19424s0637 Bostr.7867s0324 Bostr.7867s1488 Bostr.10199s0159 Bostr.26833s0738 Bostr.23794s0092 Bostr.19046s0102 Bostr.7867s0041 Bostr.25993s0242 Bostr.4824s0023 Bostr.26959s0350
Bostr.25219s0129 Bostr.20505s0115 Bostr.22252s0187 Bostr.13129s0039 Bostr.3359s0074 Bostr.18351s0422 Bostr.20903s0201 Bostr.7867s1058 Bostr.1460s0073 Bostr.13129s0197 Bostr.7867s1047 Bostr.10199s0011 Bostr.26833s0710 Bostr.7867s0309 Bostr.7867s1196 Bostr.25219s0236 Bostr.0556s0594 Bostr.18473s0335 Bostr.0697s0063 Bostr.7305s0065 Bostr.24513s0199 Bostr.13129s0120 Bostr.15774s0320 Bostr.19424s0766 Bostr.2128s0082
Bostr.13208s0042 Bostr.23794s0188 Bostr.12659s0246 Bostr.2902s0004 Bostr.1460s0147 Bostr.26833s0010 Bostr.20505s0017 Bostr.2902s0209 Bostr.4824s0036 Bostr.9345s0010 Bostr.12659s0387 Bostr.0556s0254 Bostr.10058s0003 Bostr.26833s0609 Bostr.6864s0114 Bostr.10064s0071 Bostr.0568s0555 Bostr.8819s0145 Bostr.22252s0270 Bostr.20903s0102 Bostr.15774s0006 Bostr.19424s0156 Bostr.19424s0255 Bostr.16335s0026 Bostr.2618s0066
Bostr.6758s0045 Bostr.7867s1568 Bostr.22252s0108 Bostr.25993s0300 Bostr.3877s0033 Bostr.7867s1359 Bostr.13175s0092 Bostr.26833s0835 Bostr.5022s0043 Bostr.2902s0233 Bostr.7867s0686 Bostr.13158s0143 Bostr.26092s0002 Bostr.18351s0180 Bostr.15697s0094 Bostr.28625s0005 Bostr.14547s0025 Bostr.7128s0094 Bostr.22157s0179 Bostr.30275s0045 Bostr.18351s0302 Bostr.6251s0119 Bostr.7867s0398 Bostr.0556s0733 Bostr.13158s0305
Bostr.7867s0756 Bostr.25993s0411 Bostr.7128s0552 Bostr.25993s0513 Bostr.26527s0223 Bostr.20505s0018 Bostr.22252s0368 Bostr.3288s0105 Bostr.17584s0017 Bostr.3288s0134 Bostr.30275s0151 Bostr.13671s0466 Bostr.25993s0004 Bostr.0597s0055 Bostr.7200s0169 Bostr.25463s0373 Bostr.26833s0677 Bostr.10040s0019 Bostr.25463s0064 Bostr.7867s0160 Bostr.28625s0294 Bostr.26959s0104 Bostr.13553s0001 Bostr.23794s0025 Bostr.6251s0076
Bostr.25219s0267 Bostr.25219s0393 Bostr.7867s0155 Bostr.22252s0269 Bostr.25219s0323 Bostr.29827s0215 Bostr.3288s0141 Bostr.0568s0398 Bostr.29827s0217 Bostr.20129s0234 Bostr.0568s0314 Bostr.0568s0185 Bostr.23794s0526
